FoF1-type ATP synthase in Siminovitchia fortis XLM16

Genome GCF_030123425.1 (Bacilli); 9 of 12 orthologous groups present.

- AtpA, FoF1-type ATP synthase, alpha subunit (COG0056; EC 7.1.2.2): QNH23_RS17895 (WP_120070690.1, 503 aa)
- AtpD, FoF1-type ATP synthase, beta subunit (COG0055; EC 7.1.2.2): QNH23_RS17905 (WP_120070695.1, 473 aa)
- AtpG, FoF1-type ATP synthase, gamma subunit (COG0224; EC 7.1.2.2): QNH23_RS17900 (WP_120070692.1, 285 aa)
- AtpH, FoF1-type ATP synthase, delta subunit (COG0712; EC 7.1.2.2): QNH23_RS17890 (WP_120070686.1, 178 aa)
- AtpC, FoF1-type ATP synthase, epsilon subunit (COG0355; EC 7.1.2.2): QNH23_RS17910 (WP_120070698.1, 133 aa)
- AtpB, FoF1-type ATP synthase, membrane subunit a (COG0356; EC 7.1.2.2): QNH23_RS17875 (WP_120070680.1, 237 aa)
- AtpF, FoF1-type ATP synthase, membrane subunit b or b' (COG0711; EC 7.1.2.2): QNH23_RS17885 (WP_120070683.1, 175 aa)
- AtpE, FoF1-type ATP synthase, membrane subunit c/Archaeal/vacuolar-type H+-ATPase, subunit K (COG0636; EC 7.1.2.2): QNH23_RS17880 (WP_018708433.1, 70 aa)
- AtpZ, FoF1-type ATP synthase AtpZ/Atp1/AtpQ subunit, putative Ca2+/Mg2+ transporter (COG5336; EC 7.1.2.2): QNH23_RS17865 (WP_120070673.1, 71 aa)
Not found in this genome: AtpI (COG3312), Atp1 (COG5756), AtpR (COG5757)
